LPS core biosynthesis in Tabrizicola oligotrophica

Class: Bacterial outer membrane biogenesis. Proteins placed by automatic annotation (unreviewed entries).

Member: lipid IVA 3-deoxy-D-manno-octulosonic acid transferase (EC 2.4.99.12). Genes: G4Z14_06765 (A0A6M0QRD9), G4Z14_03965 (A0A6M0QS21)
  lipid IVA (E. coli) + CMP-3-deoxy-beta-D-manno-octulosonate = alpha-Kdo-(2->6)-lipid IVA (E. coli) + CMP + H(+) [RHEA:28066]
